DTDP-L-rhamnose biosynthesis in Acetonema longum DSM 6540

Class: Carbohydrate biosynthesis. Proteins placed by automatic annotation (unreviewed entries).

Other members. Genes: ALO_00630 (F7NDL9)
